Organism: Malus domestica
Source: MapMan bin assignment (PLAZA 5.0)

Genes assigned to this bin (4):
MD09G1121200, MD10G1258800, MD10G1335800, MD17G1112200

MapMan bin: Nucleotide metabolism > deoxynucleotides > salvage pathway > thymidine kinase (TK1)
Identifier: 6.3.2.1
Parent bin: Nucleotide metabolism > deoxynucleotides > salvage pathway
